Organism: Chara braunii
Source: MapMan bin assignment (PLAZA 5.0)

Genes assigned to this bin (4):
CBR_g36684, CBR_g29609, CBR_g18738, CBR_g45512

MapMan bin: RNA processing > RNA modification > dihydrouridylation > tRNA dihydrouridine synthase
Identifier: 16.5.4.1
Parent bin: RNA processing > RNA modification > dihydrouridylation
